Selenocompound metabolism - Parabacteroides merdae
KEGG pathway pmer00450
Organism: Parabacteroides merdae (Prokaryotes > Bacteria > Bacteroidota > Parabacteroides)
Projected from a reference pathway through KEGG orthologs, so not all of it need apply to this organism.
Class: Metabolism > Metabolism of other amino acids

Reactions:
- L-Selenocysteine => L-Alanine + Hydrogen selenide. L-Selenocysteine + Reduced acceptor <=> Hydrogen selenide + L-Alanine + Acceptor (R03599, EC 4.4.1.16). Catalysed by cysteine desulfurase / selenocysteine lyase: sufS (INE87_02118).
- Selenate => Adenylyl selenate. ATP + Selenate <=> Diphosphate + Adenylyl selenate (R04929, EC 2.7.7.4). Catalysed by sulfate adenylyltransferase subunit 1: cysN (INE87_00452); sulfate adenylyltransferase subunit 2: cysD (INE87_00451).
- L-Selenocystathionine => Selenohomocysteine. L-Selenocystathionine + H2O <=> Selenohomocysteine + Ammonia + Pyruvate (R04941, EC 4.4.1.13). Catalysed by cysteine-S-conjugate beta-lyase: patB_1 (INE87_00838), patB_2 (INE87_03230).
- Selenohomocysteine => L-Selenomethionine. Selenohomocysteine + 5-Methyltetrahydropteroyltri-L-glutamate <=> L-Selenomethionine + Tetrahydropteroyltri-L-glutamate (R09365, EC 2.1.1.13). Catalysed by 5-methyltetrahydrofolate--homocysteine methyltransferase: metH (INE87_01806).
- L-Selenomethionine => Selenomethionyl-tRNA(Met). ATP + L-Selenomethionine + tRNA(Met) <=> AMP + Diphosphate + Selenomethionyl-tRNA(Met) (R04773, EC 6.1.1.10). Catalysed by methionyl-tRNA synthetase: metG (INE87_02438).
- Selenite => Hydrogen selenide. Hydrogen selenide + 3 NADP+ + 3 H2O <=> Selenite + 3 NADPH + 5 H+ (R03596, EC 1.8.1.9). Catalysed by thioredoxin reductase (NADPH): trxB (INE87_03617).
- Methylselenic acid => Methaneselenol. 2 NADPH + 2 H+ + Methylselenic acid <=> 2 NADP+ + 2 H2O + Methaneselenol (R09372, EC 1.8.1.9). Catalysed by thioredoxin reductase (NADPH): trxB.
